# Protein biosynthesis > ribosome biogenesis > large ribosomal subunit (LSU) > LSU proteome

Organism: Citrus clementina
Source: MapMan bin assignment (PLAZA 5.0)

Protein biosynthesis > ribosome biogenesis > large ribosomal subunit (LSU) > LSU proteome > component RPL3 (2):
LOC18040450, LOC18042373

Protein biosynthesis > ribosome biogenesis > large ribosomal subunit (LSU) > LSU proteome > component RPL10a (2):
- LOC18033779 (60S ribosomal protein L10a-3)
- LOC18038243 (60S ribosomal protein L10a)

Protein biosynthesis > ribosome biogenesis > large ribosomal subunit (LSU) > LSU proteome > component RPL11 (2):
LOC18051559, LOC18051254

Protein biosynthesis > ribosome biogenesis > large ribosomal subunit (LSU) > LSU proteome > component RPL12 (2):
- LOC18033741 (60S ribosomal protein L12)
- LOC18037901 (60S ribosomal protein L12)

Protein biosynthesis > ribosome biogenesis > large ribosomal subunit (LSU) > LSU proteome > component RPL13 (2):
LOC18046443, LOC18053894

Protein biosynthesis > ribosome biogenesis > large ribosomal subunit (LSU) > LSU proteome > component RPL13a (2):
LOC18033429, LOC18049772

Protein biosynthesis > ribosome biogenesis > large ribosomal subunit (LSU) > LSU proteome > component RPL14 (9):
Ciclev10003242m.g, LOC18033360, Ciclev10013464m.g, LOC18033103, LOC18049324, LOC18033738, LOC18032699, LOC18053486, LOC18056102

Protein biosynthesis > ribosome biogenesis > large ribosomal subunit (LSU) > LSU proteome > component RPL15 (3):
Ciclev10002413m.g, LOC18045794, LOC18031833

Protein biosynthesis > ribosome biogenesis > large ribosomal subunit (LSU) > LSU proteome > component RPL17 (2):
- LOC18044096 (60S ribosomal protein L17-2)
- Ciclev10022430m.g

Protein biosynthesis > ribosome biogenesis > large ribosomal subunit (LSU) > LSU proteome > component RPL18 (2):
LOC18042031 LOC18050248

Protein biosynthesis > ribosome biogenesis > large ribosomal subunit (LSU) > LSU proteome > component RPL18a (3):
Ciclev10032878m.g, LOC18048596, LOC18050704

Protein biosynthesis > ribosome biogenesis > large ribosomal subunit (LSU) > LSU proteome > component RPL4 (2):
LOC18038562 LOC18039769

Protein biosynthesis > ribosome biogenesis > large ribosomal subunit (LSU) > LSU proteome > component RPL19 (3):
LOC18047705, Ciclev10006422m.g, LOC18033097

Protein biosynthesis > ribosome biogenesis > large ribosomal subunit (LSU) > LSU proteome > component RPL21 (1):
LOC18039172

Protein biosynthesis > ribosome biogenesis > large ribosomal subunit (LSU) > LSU proteome > component RPL22 (2):
- LOC18045886 (60S ribosomal protein L22-2)
- LOC18032789 (60S ribosomal protein L22-3)

Protein biosynthesis > ribosome biogenesis > large ribosomal subunit (LSU) > LSU proteome > component RPL23 (2):
- LOC18032116 (60S ribosomal protein L23)
- LOC18046336 (60S ribosomal protein L23)

Protein biosynthesis > ribosome biogenesis > large ribosomal subunit (LSU) > LSU proteome > component RPL23a (2):
- LOC18033801 (60S ribosomal protein L23A)
- LOC18045517 (60S ribosomal protein L23a)

Protein biosynthesis > ribosome biogenesis > large ribosomal subunit (LSU) > LSU proteome > component RPL26 (1):
LOC18037082

Protein biosynthesis > ribosome biogenesis > large ribosomal subunit (LSU) > LSU proteome > component RPL27 (1):
- LOC18046028 (60S ribosomal protein L27)

Protein biosynthesis > ribosome biogenesis > large ribosomal subunit (LSU) > LSU proteome > component RPL28 (2):
- Ciclev10027521m.g
- LOC18055665 (60S ribosomal protein L28-1)

Protein biosynthesis > ribosome biogenesis > large ribosomal subunit (LSU) > LSU proteome > component RPL5 (2):
- LOC18047679 (60S ribosomal protein L5)
- LOC18052521 (60S ribosomal protein L5)

Protein biosynthesis > ribosome biogenesis > large ribosomal subunit (LSU) > LSU proteome > component RPL29 (2):
LOC18032580, LOC18050082

Protein biosynthesis > ribosome biogenesis > large ribosomal subunit (LSU) > LSU proteome > component RPL30 (2):
- LOC18033557 (60S ribosomal protein L30)
- LOC18036576 (60S ribosomal protein L30)

Protein biosynthesis > ribosome biogenesis > large ribosomal subunit (LSU) > LSU proteome > component RPL31 (1):
- LOC18055663 (60S ribosomal protein L31)

Protein biosynthesis > ribosome biogenesis > large ribosomal subunit (LSU) > LSU proteome > component RPL32 (2):
- LOC18044969 (60S ribosomal protein L32-1)
- LOC18053183 (60S ribosomal protein L32-1)

Protein biosynthesis > ribosome biogenesis > large ribosomal subunit (LSU) > LSU proteome > component RPL34 (3):
LOC18039180, LOC18043779, LOC18048110

Protein biosynthesis > ribosome biogenesis > large ribosomal subunit (LSU) > LSU proteome > component RPL35 (2):
- LOC18033728 (60S ribosomal protein L35)
- LOC18043962 (60S ribosomal protein L35)

Protein biosynthesis > ribosome biogenesis > large ribosomal subunit (LSU) > LSU proteome > component RPL35a (4):
LOC18043554, Ciclev10003310m.g, LOC18039190, Ciclev10003325m.g

Protein biosynthesis > ribosome biogenesis > large ribosomal subunit (LSU) > LSU proteome > component RPL36 (10):
Ciclev10023654m.g Ciclev10017552m.g LOC18047455 LOC18049244 Ciclev10033343m.g Ciclev10006778m.g Ciclev10033467m.g LOC18034920 Ciclev10010663m.g LOC18032530

Protein biosynthesis > ribosome biogenesis > large ribosomal subunit (LSU) > LSU proteome > component RPL36a (1):
- LOC18048961 (60S ribosomal protein L44)

Protein biosynthesis > ribosome biogenesis > large ribosomal subunit (LSU) > LSU proteome > component RPL37 (4):
Ciclev10010353m.g Ciclev10033291m.g LOC18036494 LOC18054533

Protein biosynthesis > ribosome biogenesis > large ribosomal subunit (LSU) > LSU proteome > component RPL6 (2):
- LOC18043271 (60S ribosomal protein L6)
- LOC18044841 (60S ribosomal protein L6)

Protein biosynthesis > ribosome biogenesis > large ribosomal subunit (LSU) > LSU proteome > component RPL37a (4):
LOC18048135, Ciclev10024386m.g, Ciclev10006403m.g, LOC18049751

Protein biosynthesis > ribosome biogenesis > large ribosomal subunit (LSU) > LSU proteome > component RPL38 (2):
LOC18039869, LOC18048781

Protein biosynthesis > ribosome biogenesis > large ribosomal subunit (LSU) > LSU proteome > component RPL39 (2):
- Ciclev10023935m.g
- LOC18053802 (60S ribosomal protein L39-3)

Protein biosynthesis > ribosome biogenesis > large ribosomal subunit (LSU) > LSU proteome > component RPL40 (2):
LOC18039792 LOC18048971

Protein biosynthesis > ribosome biogenesis > large ribosomal subunit (LSU) > LSU proteome > component RPP0 (2):
- LOC18045477 (60S acidic ribosomal protein P0)
- LOC18045478 (60S acidic ribosomal protein P0)

Protein biosynthesis > ribosome biogenesis > large ribosomal subunit (LSU) > LSU proteome > component RPP1 (1):
- LOC18050226 (uncharacterized LOC18050226)

Protein biosynthesis > ribosome biogenesis > large ribosomal subunit (LSU) > LSU proteome > component RPP2 (3):
LOC18034960 LOC18038587 LOC18055957

Protein biosynthesis > ribosome biogenesis > large ribosomal subunit (LSU) > LSU proteome > component RPP3 (1):
- LOC18040917 (60S acidic ribosomal protein P3)

Protein biosynthesis > ribosome biogenesis > large ribosomal subunit (LSU) > LSU proteome > component RPL7 (3):
- LOC18035846 (60S ribosomal protein L7-1)
- LOC18037132 (60S ribosomal protein L7-4)
- LOC18054995 (60S ribosomal protein L7-2)

Protein biosynthesis > ribosome biogenesis > large ribosomal subunit (LSU) > LSU proteome > component RPL7a (2):
- LOC18052955 (60S ribosomal protein L7a-1)
- LOC18044649 (60S ribosomal protein L7a-1)

Protein biosynthesis > ribosome biogenesis > large ribosomal subunit (LSU) > LSU proteome > component RPL8 (2):
- LOC18053097 (60S ribosomal protein L8)
- LOC18037444 (60S ribosomal protein L8-1)

Protein biosynthesis > ribosome biogenesis > large ribosomal subunit (LSU) > LSU proteome > component RPL9 (3):
- LOC18050203 (60S ribosomal protein L9)
- LOC18047800 (60S ribosomal protein L9)
- LOC18055435 (60S ribosomal protein L9)

Protein biosynthesis > ribosome biogenesis > large ribosomal subunit (LSU) > LSU proteome > component RPL10 (2):
LOC18040468, LOC18044876

Identifier: 17.1.2.1
Parent bin: Protein biosynthesis > ribosome biogenesis > large ribosomal subunit (LSU)
Child terms with annotated genes: Protein biosynthesis > ribosome biogenesis > large ribosomal subunit (LSU) > LSU proteome > component RPL3 (2); Protein biosynthesis > ribosome biogenesis > large ribosomal subunit (LSU) > LSU proteome > component RPL10a (2); Protein biosynthesis > ribosome biogenesis > large ribosomal subunit (LSU) > LSU proteome > component RPL11 (2); Protein biosynthesis > ribosome biogenesis > large ribosomal subunit (LSU) > LSU proteome > component RPL12 (2); Protein biosynthesis > ribosome biogenesis > large ribosomal subunit (LSU) > LSU proteome > component RPL13 (2); Protein biosynthesis > ribosome biogenesis > large ribosomal subunit (LSU) > LSU proteome > component RPL13a (2); Protein biosynthesis > ribosome biogenesis > large ribosomal subunit (LSU) > LSU proteome > component RPL14 (9); Protein biosynthesis > ribosome biogenesis > large ribosomal subunit (LSU) > LSU proteome > component RPL15 (3); Protein biosynthesis > ribosome biogenesis > large ribosomal subunit (LSU) > LSU proteome > component RPL17 (2); Protein biosynthesis > ribosome biogenesis > large ribosomal subunit (LSU) > LSU proteome > component RPL18 (2); Protein biosynthesis > ribosome biogenesis > large ribosomal subunit (LSU) > LSU proteome > component RPL18a (3); Protein biosynthesis > ribosome biogenesis > large ribosomal subunit (LSU) > LSU proteome > component RPL4 (2); Protein biosynthesis > ribosome biogenesis > large ribosomal subunit (LSU) > LSU proteome > component RPL19 (3); Protein biosynthesis > ribosome biogenesis > large ribosomal subunit (LSU) > LSU proteome > component RPL21 (1); Protein biosynthesis > ribosome biogenesis > large ribosomal subunit (LSU) > LSU proteome > component RPL22 (2); Protein biosynthesis > ribosome biogenesis > large ribosomal subunit (LSU) > LSU proteome > component RPL23 (2); Protein biosynthesis > ribosome biogenesis > large ribosomal subunit (LSU) > LSU proteome > component RPL23a (2); Protein biosynthesis > ribosome biogenesis > large ribosomal subunit (LSU) > LSU proteome > component RPL26 (1); Protein biosynthesis > ribosome biogenesis > large ribosomal subunit (LSU) > LSU proteome > component RPL27 (1); Protein biosynthesis > ribosome biogenesis > large ribosomal subunit (LSU) > LSU proteome > component RPL28 (2); Protein biosynthesis > ribosome biogenesis > large ribosomal subunit (LSU) > LSU proteome > component RPL5 (2); Protein biosynthesis > ribosome biogenesis > large ribosomal subunit (LSU) > LSU proteome > component RPL29 (2); Protein biosynthesis > ribosome biogenesis > large ribosomal subunit (LSU) > LSU proteome > component RPL30 (2); Protein biosynthesis > ribosome biogenesis > large ribosomal subunit (LSU) > LSU proteome > component RPL31 (1); Protein biosynthesis > ribosome biogenesis > large ribosomal subunit (LSU) > LSU proteome > component RPL32 (2); Protein biosynthesis > ribosome biogenesis > large ribosomal subunit (LSU) > LSU proteome > component RPL34 (3); Protein biosynthesis > ribosome biogenesis > large ribosomal subunit (LSU) > LSU proteome > component RPL35 (2); Protein biosynthesis > ribosome biogenesis > large ribosomal subunit (LSU) > LSU proteome > component RPL35a (4); Protein biosynthesis > ribosome biogenesis > large ribosomal subunit (LSU) > LSU proteome > component RPL36 (10); Protein biosynthesis > ribosome biogenesis > large ribosomal subunit (LSU) > LSU proteome > component RPL36a (1); Protein biosynthesis > ribosome biogenesis > large ribosomal subunit (LSU) > LSU proteome > component RPL37 (4); Protein biosynthesis > ribosome biogenesis > large ribosomal subunit (LSU) > LSU proteome > component RPL6 (2); Protein biosynthesis > ribosome biogenesis > large ribosomal subunit (LSU) > LSU proteome > component RPL37a (4); Protein biosynthesis > ribosome biogenesis > large ribosomal subunit (LSU) > LSU proteome > component RPL38 (2); Protein biosynthesis > ribosome biogenesis > large ribosomal subunit (LSU) > LSU proteome > component RPL39 (2); Protein biosynthesis > ribosome biogenesis > large ribosomal subunit (LSU) > LSU proteome > component RPL40 (2); Protein biosynthesis > ribosome biogenesis > large ribosomal subunit (LSU) > LSU proteome > component RPP0 (2); Protein biosynthesis > ribosome biogenesis > large ribosomal subunit (LSU) > LSU proteome > component RPP1 (1); Protein biosynthesis > ribosome biogenesis > large ribosomal subunit (LSU) > LSU proteome > component RPP2 (3); Protein biosynthesis > ribosome biogenesis > large ribosomal subunit (LSU) > LSU proteome > component RPP3 (1); Protein biosynthesis > ribosome biogenesis > large ribosomal subunit (LSU) > LSU proteome > component RPL7 (3); Protein biosynthesis > ribosome biogenesis > large ribosomal subunit (LSU) > LSU proteome > component RPL7a (2); Protein biosynthesis > ribosome biogenesis > large ribosomal subunit (LSU) > LSU proteome > component RPL8 (2); Protein biosynthesis > ribosome biogenesis > large ribosomal subunit (LSU) > LSU proteome > component RPL9 (3); Protein biosynthesis > ribosome biogenesis > large ribosomal subunit (LSU) > LSU proteome > component RPL10 (2)
